One subsystem of AGORA2 Christensenella minuta DSM 22607, a genome-scale metabolic model of Christensenella minuta DSM 22607, version 2.01: 13 reactions and 13 genes.

1. Adenosylhomocysteinase, EC 3.3.1.1
   S-Adenosyl-L-homocysteine + H2O ⇌ Adenosine + L-homocysteine  (cytosol)
   Genes: BBD37_RS01790

2. O-Acetyl-L-homoserine acetate-lyase, EC 2.5.1.49
   O-Acetyl-L-homoserine + Reduced thioredoxin + thiosulfate(2-) ⇌ Acetate + H+ + L-homocysteine + Sulfite + Oxidized thioredoxin  (cytosol)
   Genes: BBD37_RS08075 or BBD37_RS07545

3. cysteine synthase (Thiosulfate), EC 2.5.1.47
   O-Acetyl-L-serine + Reduced thioredoxin + thiosulfate(2-) ⇌ Acetate + L-cysteine + H+ + Sulfite + Oxidized thioredoxin  (cytosol)
   Genes: BBD37_RS07535 or BBD37_RS01075 or BBD37_RS07455

4. Cysteine Desulfhydrase, EC 4.4.1.1
   L-cysteine + H2O → Hydrogen sulfide + Ammonium + Pyruvate  (cytosol)
   Genes: BBD37_RS10155

5. O-acetylhomoserine (thiol)-lyase, EC 2.5.1.49
   O-Acetyl-L-homoserine + Hydrogen sulfide → Acetate + H+ + L-homocysteine  (cytosol)
   Genes: BBD37_RS07545 or BBD37_RS08075

6. 5-MethyltetrahydrofolateL-homocysteine S-methyltransferase, EC 2.1.1.13
   5-Methyltetrahydrofolate + L-homocysteine ⇌ H+ + L-methionine + 5,6,7,8-Tetrahydrofolate  (cytosol)
   Genes: BBD37_RS06745 or BBD37_RS07325

7. Methionine Adenosyltransferase, EC 2.5.1.6
   ATP + H2O + L-methionine → S-Adenosyl-L-methionine + phosphate + Diphosphate  (cytosol)
   Genes: BBD37_RS09010

8. L-methionine-S-oxide reductase, reversible, EC 1.8.4.13, 1.8.4.14
   L-Methionine Sulfoxide + Reduced thioredoxin ⇌ H2O + L-methionine + Oxidized thioredoxin  (cytosol)
   Genes: BBD37_RS07630

9. cysteine synthase, EC 2.5.1.47
   O-Acetyl-L-serine + Hydrogen sulfide → Acetate + L-cysteine + H+  (cytosol)
   Genes: BBD37_RS07535 or BBD37_RS01075 or BBD37_RS07455

10. O-succinylhomoserine lyase (H2S), irreversible, EC 4.2.99.9
   Hydrogen sulfide + O-Succinyl-L-homoserine → H+ + L-homocysteine + Succinate  (cytosol)
   Genes: BBD37_RS08075 or BBD37_RS07545

11. cystathionine b-lyase, EC 4.4.1.8
   L-cystathionine + H2O → L-homocysteine + Ammonium + Pyruvate  (cytosol)
   Genes: BBD37_RS10155

12. homoserine O-succinyltransferase, EC 2.3.1.46
   L-homoserine + Succinyl-CoA → CoA + O-Succinyl-L-homoserine  (cytosol)
   Genes: BBD37_RS01070

13. Serine acetyltransferase (EC 2.3.1.30)
   Acetyl-CoA + L-serine → O-Acetyl-L-serine + CoA  (cytosol)
   Genes: BBD37_RS01055

Subsystem: Methionine and cysteine metabolism